Creatine biosynthesis in Nannospalax galili

Class: Amine and polyamine biosynthesis. Proteins placed by automatic annotation (unreviewed entries).

Sub-pathway: creatine from L-arginine and glycine
Step 1 of 2: glycine amidinotransferase (EC 2.1.4.1). Genes: Gatm (A0A8C6WB40)
  L-arginine + glycine = guanidinoacetate + L-ornithine [RHEA:13201]
  beta-alanine + L-arginine = 3-guanidinopropanoate + L-ornithine [RHEA:75943]
  4-aminobutanoate + L-arginine = 4-guanidinobutanoate + L-ornithine [RHEA:75939]
  taurine + L-arginine = taurocyamine + L-ornithine [RHEA:75947]
Step 1 of 2: glycine amidinotransferase (EC 2.1.4.1). Genes: Gatm (A0A8C6RP99)
  L-arginine + glycine = guanidinoacetate + L-ornithine [RHEA:13201]
  beta-alanine + L-arginine = 3-guanidinopropanoate + L-ornithine [RHEA:75943]
  taurine + L-arginine = taurocyamine + L-ornithine [RHEA:75947]
  4-aminobutanoate + L-arginine = 4-guanidinobutanoate + L-ornithine [RHEA:75939]
Step 2 of 2: guanidinoacetate N-methyltransferase (EC 2.1.1.2). Genes: Gamt (A0A8C6WD96)
  guanidinoacetate + S-adenosyl-L-methionine = creatine + S-adenosyl-L-homocysteine + H(+) [RHEA:10656]
